Protein neddylation in Saccharomyces cerevisiae RM11-1a

Class: Protein modification. Proteins placed by automatic annotation (unreviewed entries).

Other members. Genes: SCRG_02487 (B3LL59), SCRG_02550 (B3LLB9)
